# Phenylalanine metabolism - Leptospira mgodei
KEGG pathway lmgo00360
Organism: Leptospira mgodei (Prokaryotes > Bacteria > Spirochaetota > Leptospira)
The steps and any description are KEGG's general ones. This genome's genes are matched to them by orthology.
Only part of this genome's gene assignments is listed here.
Class: Metabolism > Amino acid metabolism

[Reactions]
  Phenylpyruvate <=> L-Phenylalanine. L-Phenylalanine + 2-Oxoglutarate <=> Phenylpyruvate + L-Glutamate (R00694, EC 2.6.1.9). Catalysed by histidinol-phosphate aminotransferase: hisC (AB3N62_09035).
  L-Phenylalanine => 2-Phenylacetamide. L-Phenylalanine + Oxygen <=> 2-Phenylacetamide + CO2 (R00698, EC 1.11.1.21). Catalysed by catalase-peroxidase: katG (AB3N62_12695).
